alpha-Linolenic acid metabolism - Ectothiorhodospira haloalkaliphila
KEGG pathway hhc00592
Organism: Ectothiorhodospira haloalkaliphila (Prokaryotes > Bacteria > other Gammaproteobacteria > Ectothiorhodospira)
Projected from a reference pathway through KEGG orthologs, so not all of it need apply to this organism.
Only part of this genome's gene assignments is listed here.
Class: Metabolism > Lipid metabolism

Reactions:
Phosphatidylcholine => (9Z,12Z,15Z)-Octadecatrienoic acid. Phosphatidylcholine + H2O <=> 1-Acyl-sn-glycero-3-phosphocholine + (9Z,12Z,15Z)-Octadecatrienoic acid (R07859, EC 3.1.1.4). Catalysed by phospholipase A1/A2: M911_13520.
Phosphatidylcholine => (9Z,12Z,15Z)-Octadecatrienoic acid. Phosphatidylcholine + H2O <=> 2-Acyl-sn-glycero-3-phosphocholine + (9Z,12Z,15Z)-Octadecatrienoic acid (R07860, EC 3.1.1.32). Catalysed by phospholipase A1/A2: M911_13520.
